Ubiquinone and other terpenoid-quinone biosynthesis in Staphylococcus warneri L37603
Subsystem of AGORA2 Staphylococcus warneri L37603, a genome-scale metabolic model of Staphylococcus warneri L37603, version 2.01. It holds 20 reactions and 10 genes.

reaction | equation | compartment | EC | gene rule | PMID
AMMQLT8: S-adenosylmethione:2-demthylmenaquinole methyltransferase (menaquinone 8) | 2-Demethylmenaquinol 8 + S-Adenosyl-L-methionine => S-Adenosyl-L-homocysteine + H+ + Menaquinol 8 | cytosol | 2.1.1.163 | - | -
AMMQT8r: S-adenosylmethione:2-demthylmenaquinone methyltransferase (menaquinone 8) | 2-Demethylmenaquinone 8 + S-Adenosyl-L-methionine <=> S-Adenosyl-L-homocysteine + H+ + Menaquinone 8 | cytosol | - | 596319.3.1040.peg | -
CHRPL: Chorismate pyruvate lyase | chorismate => 4-hydroxybenzoate + Pyruvate | cytosol | 4.1.3.40 | - | -
HBZOPT: Hydroxybenzoate octaprenyltransferase | 4-hydroxybenzoate + all-trans-Octaprenyl diphosphate => 3-Octaprenyl-4-hydroxybenzoate + Diphosphate | cytosol | 2.5.1.39 | - | -
OPHBDC: Octaprenyl-hydroxybenzoate decarboxylase | 3-Octaprenyl-4-hydroxybenzoate + H+ => 2-Octaprenylphenol + CO2 | cytosol | 4.1.1.- | - | -
OPHHX3: 2-Octaprenylphenol hydroxylase (anaerobic) | 2-Octaprenylphenol + 2 ATP + 3 H2O + NAD+ => 2-Octaprenyl-6-hydroxyphenol + 2 ADP + 3 H+ + NADH + 2 phosphate | cytosol | - | - | -
OHPHM: 2-octaprenyl-6-hydroxyphenol methylase | 2-Octaprenyl-6-hydroxyphenol + S-Adenosyl-L-methionine => 2-Octaprenyl-6-methoxyphenol + S-Adenosyl-L-homocysteine + H+ | cytosol | 2.1.1.222, 2.1.1.64 | - | -
OMPHHX3: 2-octaprenyl-6-methoxyphenol hydroxylase (anaerobic) | 2-Octaprenyl-6-methoxyphenol + 2 ATP + 3 H2O + NAD+ => 2-Octaprenyl-6-methoxy-1,4-benzoquinol + 2 ADP + 3 H+ + NADH + 2 phosphate | cytosol | 1.14.13.- | - | -
OMBZLM: 2-Octaprenyl-6-methoxy-benzoquinol methylase | 2-Octaprenyl-6-methoxy-1,4-benzoquinol + S-Adenosyl-L-methionine => 2-Octaprenyl-3-methyl-6-methoxy- 1,4-benzoquinol + S-Adenosyl-L-homocysteine + H+ | cytosol | 2.1.1.201 | - | -
OMMBLHX3: 2-Octaprenyl-3-methyl-6-methoxy-1,4-benzoquinol hydroxylase (anaerobic) | 2-Octaprenyl-3-methyl-6-methoxy- 1,4-benzoquinol + 2 ATP + 3 H2O + NAD+ => 2-Octaprenyl-3-methyl-5-hydroxy-6-methoxy-1,4-benzoquinol + 2 ADP + 3 H+ + NADH + 2 phosphate | cytosol | 1.14.13.- | - | -
DMQMT: 3-Dimethylubiquinonol 3-methyltransferase | 2-Octaprenyl-3-methyl-5-hydroxy-6-methoxy-1,4-benzoquinol + S-Adenosyl-L-methionine => S-Adenosyl-L-homocysteine + H+ + Ubiquinol-8 | cytosol | 2.1.1.64 | - | -
ICHORS: isochorismate synthase | chorismate <=> Isochorismate | cytosol | 5.4.99.6 | 596319.3.644.peg | -
SEPHCHS: 2-succinyl-5-enolpyruvyl-6-hydroxy-3-cyclohexene-1-carboxylic-acid synthase | 2-Oxoglutarate + H+ + Isochorismate => 2-Succinyl-5-enolpyruvyl-6-hydroxy-3-cyclohexene-1-carboxylate + CO2 | cytosol | 2.2.1.9 | 596319.3.643.peg | -
SHCHCS3: 2-succinyl-6-hydroxy-2,4-cyclohexadiene-1-carboxylate synthase | 2-Succinyl-5-enolpyruvyl-6-hydroxy-3-cyclohexene-1-carboxylate => 2-Succinyl-6-hydroxy-2,4-cyclohexadiene-1-carboxylate + Pyruvate | cytosol | 4.2.99.20 | 596319.3.642.peg | -
SUCBZS: O-succinylbenzoate-CoA synthase | 2-Succinyl-6-hydroxy-2,4-cyclohexadiene-1-carboxylate => H2O + o-Succinylbenzoate | cytosol | 4.2.1.- | 596319.3.2023.peg | -
SUCBZL: o-succinylbenzoate-CoA ligase | ATP + CoA + o-Succinylbenzoate => AMP + Diphosphate + O-Succinylbenzoyl-CoA | cytosol | 6.2.1.26 | 596319.3.2022.peg | -
DHNAS: 1,4-dihydroxy-2-naphthoyl-CoA synthase | H+ + O-Succinylbenzoyl-CoA => 1,4-Dihydroxy-2-naphthoyl-CoA + H2O | cytosol | - | STAWA0001_RS03200 | -
NCOAH: 1,4-dihydroxy-2-naphthoyl-CoA hydrolase | 1,4-Dihydroxy-2-naphthoyl-CoA + H2O => CoA + 1,4-Dihydroxy-2-naphthoate + H+ | cytosol | - | 596319.3.725.peg | -
DHNAOT: 1,4-dihydroxy-2-naphthoate octaprenyltransferase | 1,4-Dihydroxy-2-naphthoate + all-trans-Octaprenyl diphosphate => 2-Demethylmenaquinone 8 + CO2 + H+ + Diphosphate | cytosol | - | 596319.3.645.peg | -
NPHS: naphthoate synthase | O-Succinylbenzoyl-CoA => CoA + 1,4-Dihydroxy-2-naphthoate | cytosol | 4.1.3.36 | 596319.3.641.peg | -

Genes: 596319.3.1040.peg, 596319.3.645.peg, STAWA0001_RS03200, 596319.3.644.peg, 596319.3.725.peg, 596319.3.641.peg, 596319.3.643.peg, 596319.3.642.peg, 596319.3.2022.peg, 596319.3.2023.peg